MapMan bin: Chromatin organisation > post-translational histone modification > histone deacetylation > HD1 histone deacetylase family > class-I histone deacetylase activities > HDA9-PWR deacetylation complex > component PWR
Species: Erigeron canadensis
Database: MapMan bin assignment (PLAZA 5.0)
Identifier: 12.3.2.1.1.1.2
Parent bin: Chromatin organisation > post-translational histone modification > histone deacetylation > HD1 histone deacetylase family > class-I histone deacetylase activities > HDA9-PWR deacetylation complex

Genes assigned to this bin (1):
- ECA238G0789
